Organism: Marinobacter salinexigens. Proteins placed by automatic annotation (unreviewed entries).

Member: pyrroloquinoline-quinone synthase (EC 1.3.3.11). Genes: pqqC (FWJ25_01070, A0A5B0VN02)
  6-(2-amino-2-carboxyethyl)-7,8-dioxo-1,2,3,4,7,8-hexahydroquinoline-2,4-dicarboxylate + 3 O2 = pyrroloquinoline quinone + 2 H2O2 + 2 H2O + H(+) [RHEA:10692]
Member: PqqA peptide cyclase (EC 1.21.98.4). Genes: pqqE (FWJ25_01080, A0A5B0VLY8)
  [PQQ precursor protein] + S-adenosyl-L-methionine = E-Y cross-linked-[PQQ precursor protein] + 5'-deoxyadenosine + L-methionine + H(+) [RHEA:56836]
Other members. Genes: pqqB (FWJ25_01065, A0A5B0VME1), pqqD (FWJ25_01075, A0A5B0VPI8), pqqA (FWJ25_01060, A0A5B0VPS3)

Pathway: pyrroloquinoline quinone biosynthesis (cofactor biosynthesis) in Marinobacter salinexigens.
